AGORA2 Virgibacillus massiliensis Vm 5: Fatty acid oxidation
Organism: Virgibacillus massiliensis Vm 5
8 reactions and 10 genes.

reaction | equation | compartment | EC | gene rule | PMID
ACACT2r: acetyl-CoA C-acyltransferase (butanoyl-CoA) (r) | Acetyl-CoA + Butanoyl-CoA <=> 3-Oxohexanoyl-CoA + CoA | cytosol | 2.3.1.16 | BN990_RS02590 or (BN990_RS06865 or BN990_RS09405 or BN990_RS06570 or BN990_RS21100 or BN990_RS03650) or (BN990_RS06570 or BN990_RS21100 or BN990_RS03650 or BN990_RS09405 or BN990_RS06865) | -
ACACT3r: acetyl-CoA C-acyltransferase (hexanoyl-CoA) (r) | Acetyl-CoA + Hexanoyl-CoA (n-C6:0CoA) <=> 3-Oxooctanoyl-CoA + CoA | cytosol | 2.3.1.16 | BN990_RS02590 or (BN990_RS09405 or BN990_RS06865 or BN990_RS06570 or BN990_RS21100 or BN990_RS03650) | -
ACACT4r: acetyl-CoA C-acyltransferase (octanoyl-CoA) (r) | Acetyl-CoA + Octanoyl-CoA (n-C8:0CoA) <=> 3-Oxodecanoyl-CoA + CoA | cytosol | 2.3.1.16 | BN990_RS02590 or (BN990_RS21100 or BN990_RS03650 or BN990_RS06570 or BN990_RS06865 or BN990_RS09405) | -
ACACT5r: acetyl-CoA C-acyltransferase (decanoyl-CoA) (r) | Acetyl-CoA + Decanoyl-CoA (n-C10:0CoA) <=> 3-Oxododecanoyl-CoA + CoA | cytosol | 2.3.1.16 | BN990_RS02590 or (BN990_RS03650 or BN990_RS21100 or BN990_RS06570 or BN990_RS09405 or BN990_RS06865) | -
ACACT6r: acetyl-CoA C-acyltransferase (dodecanoyl-CoA) (r) | Acetyl-CoA + Dodecanoyl-CoA (n-C12:0CoA) <=> 3-Oxotetradecanoyl-CoA + CoA | cytosol | 2.3.1.16 | BN990_RS02590 or (BN990_RS21100 or BN990_RS03650 or BN990_RS06570 or BN990_RS06865 or BN990_RS09405) | -
ACACT7r: acetyl-CoA C-acyltransferase (tetradecanoyl-CoA) (r) | Acetyl-CoA + Tetradecanoyl-CoA (n-C14:0CoA) <=> 3-oxopalmitoyl-CoA(4-) + CoA | cytosol | 2.3.1.16 | BN990_RS02590 or (BN990_RS21100 or BN990_RS03650 or BN990_RS06570 or BN990_RS06865 or BN990_RS09405) | -
ACOATA: Acetyl Coenzyme A Acp Transacylase | acyl carrier protein + Acetyl-CoA <=> Acetyl-ACP + CoA | cytosol | 2.3.1.38 | BN990_RS14200 and (BN990_RS03830 or BN990_RS14195) | -
MCOATA: Malonyl Coenzyme A-Acp Transacylase | acyl carrier protein + Malonyl-CoA <=> CoA + Malonyl-[acyl-carrier protein] | cytosol | 2.3.1.85 | BN990_RS11765 | -

Genes: BN990_RS02590, BN990_RS06865, BN990_RS09405, BN990_RS06570, BN990_RS21100, BN990_RS03650, BN990_RS14200, BN990_RS03830, BN990_RS14195, BN990_RS11765